Riboflavin/FAD biosynthesis in Atopobium oral taxon 416 W9116

Genome GCF_018128285.1 (Actinomycetota); 1 of 12 orthologous groups present.

- RibF1, FAD synthase (COG0196; EC 2.7.7.2): J4859_RS08410 (WP_212328980.1, 307 aa)
Not found in this genome: ribA (COG0807), gch3 (COG2429), ArfB (COG1402), RibD1 (COG0117), RibD2 (COG1985), RibB (COG0108), RibE (COG0054), RibC (COG0307), RibCA (COG1731), RifK (COG1339), RibL (COG0615)
